Organism: Tarenaya hassleriana
Source: MapMan bin assignment (PLAZA 5.0)

Genes assigned to this bin (5):
THA.LOC104813222, THA.LOC104809595, THA.LOC104827352, THA.LOC104811437, THA.LOC104818946

MapMan bin: RNA processing > ribonuclease activities > RNA-dependent RNase P complex > component RPP25/POP6 or RPP20/POP7
Identifier: 16.6.3.6
Parent bin: RNA processing > ribonuclease activities > RNA-dependent RNase P complex
